Pathway: RNA polymerase - Natronomonas halophila
KEGG pathway nho03020
Organism: Natronomonas halophila (Prokaryotes > Archaea > Methanobacteriota > Natronomonas)
Derived from the reference map by orthology, which does not show that the pathway is active here.
Only part of this genome's gene assignments is listed here.
Class: Genetic Information Processing > Transcription

Genes
* HWV23_07125: DNA-directed RNA polymerase subunit A' [K03041; EC 2.7.7.6]
* rpoA2 (HWV23_07120): DNA-directed RNA polymerase subunit A" [K03042; EC 2.7.7.6]
* rpoB (HWV23_07130): DNA-directed RNA polymerase subunit B' [K03044; EC 2.7.7.6]
